# Glyoxylate and dicarboxylate metabolism - Saccharomonospora xinjiangensis
KEGG pathway sacc00630
Organism: Saccharomonospora xinjiangensis (Prokaryotes > Bacteria > Actinomycetota > Saccharomonospora)
Derived from the reference map by orthology, which does not show that the pathway is active here.
Class: Metabolism > Carbohydrate metabolism

Glyoxylate cycle (module M00012, complete in this genome)
(1) Acetyl-CoA + Oxaloacetate <=> Citrate. Citrate + CoA <=> Acetyl-CoA + H2O + Oxaloacetate (R00351, EC 2.3.3.1). Catalysed by citrate synthase: gltA2 (EYD13_18680), citA (EYD13_18720).
(2) Citrate <=> cis-Aconitate. Citrate <=> cis-Aconitate + H2O (R01325, EC 4.2.1.3). Catalysed by aconitate hydratase: acnA (EYD13_12480).
(3) cis-Aconitate <=> Isocitrate. Isocitrate <=> cis-Aconitate + H2O (R01900, EC 4.2.1.3). Catalysed by aconitate hydratase: acnA.
(4) Isocitrate => Glyoxylate. Isocitrate <=> Succinate + Glyoxylate (R00479, EC 4.1.3.1). Catalysed by isocitrate/methylisocitrate lyase: icl (EYD13_15565).
(5) Acetyl-CoA + Glyoxylate <=> (S)-Malate. (S)-Malate + CoA <=> Acetyl-CoA + H2O + Glyoxylate (R00472, EC 2.3.3.9). Catalysed by malate synthase: aceB1 (EYD13_05245), aceB2 (EYD13_15560).
(6) (S)-Malate <=> Oxaloacetate. (S)-Malate + NAD+ <=> Oxaloacetate + NADH + H+ (R00342, EC 1.1.1.37). Catalysed by malate dehydrogenase: mdh (EYD13_10570).

Propanoyl-CoA metabolism, propanoyl-CoA => succinyl-CoA (module M00741, complete in this genome)
(1) Propanoyl-CoA => (S)-Methylmalonyl-CoA. ATP + Propanoyl-CoA + HCO3- <=> ADP + Orthophosphate + (S)-Methylmalonyl-CoA (R01859, EC 6.4.1.3). Catalysed by acetyl-CoA/propionyl-CoA/long-chain acyl-CoA carboxylase, biotin carboxylase, biotin carboxyl carrier protein: accA1 (EYD13_03280); propionyl-CoA/long-chain acyl-CoA carboxylase carboxyl transferase subunit: accD1 (EYD13_03300); acyl-CoA carboxylase epsilon subunit: EYD13_03295.
(2) (S)-Methylmalonyl-CoA => (R)-Methylmalonyl-CoA. (R)-Methylmalonyl-CoA <=> (S)-Methylmalonyl-CoA (R02765, EC 5.1.99.1). Catalysed by methylmalonyl-CoA/ethylmalonyl-CoA epimerase: EYD13_15750.
(3) (R)-Methylmalonyl-CoA <=> Succinyl-CoA (R00833, EC 5.4.99.2). Catalysed by methylmalonyl-CoA mutase: mutA (EYD13_03170), mutB (EYD13_03175).

Further reactions
- Acetyl-CoA => Acetoacetyl-CoA. 2 Acetyl-CoA <=> CoA + Acetoacetyl-CoA (R00238, EC 2.3.1.9). Catalysed by acetyl-CoA C-acetyltransferase: EYD13_15745, fadA2 (EYD13_16800), fadA3 (EYD13_17680), fadI (EYD13_21605).
- (2S)-Ethylmalonyl-CoA <=> (2R)-Ethylmalonyl-CoA (R09979, EC 5.1.99.1). Catalysed by methylmalonyl-CoA/ethylmalonyl-CoA epimerase: EYD13_15750.
- 2-Phosphoglycolate => Glycolate. 2-Phosphoglycolate + H2O <=> Glycolate + Orthophosphate (R01334, EC 3.1.3.18). Catalysed by phosphoglycolate phosphatase: gph (EYD13_18875).
- Glycolate + Oxygen <=> Glyoxylate + Hydrogen peroxide (R00475, EC 1.1.3.15). Catalysed by glycolate dehydrogenase FAD-linked subunit: EYD13_01315, EYD13_16785, EYD13_21295; glycolate dehydrogenase FAD-binding subunit: EYD13_01310; glycolate dehydrogenase iron-sulfur subunit: lutA1 (EYD13_01305).
- Hydrogen peroxide => Oxygen. 2 Hydrogen peroxide <=> Oxygen + 2 H2O (R00009, EC 1.11.1.6). Catalysed by catalase: katE (EYD13_07315), katA (EYD13_09990).
- Glyoxylate + L-Glutamate => 2-Oxoglutarate + Glycine. Glycine + 2-Oxoglutarate <=> Glyoxylate + L-Glutamate (R00372, EC 2.6.1.-). Catalysed by 2-aminoadipate transaminase: lysN2 (EYD13_21980).
- Glyoxylate => Glycine. L-Alanine + Glyoxylate <=> Pyruvate + Glycine (R00369, EC 2.6.1.-). Catalysed by 2-aminoadipate transaminase: lysN2.
- Glycine => L-Serine. 5,10-Methylenetetrahydrofolate + Glycine + H2O <=> Tetrahydrofolate + L-Serine (R00945, EC 2.1.2.1). Catalysed by glycine hydroxymethyltransferase: glyA1 (EYD13_07195), glyA2 (EYD13_11580).
- Hydroxypyruvate => D-Glycerate. D-Glycerate + NAD+ <=> Hydroxypyruvate + NADH + H+ (R01388, EC 1.1.1.26). Catalysed by glyoxylate reductase: EYD13_07065.
- Glycine => Ammonia. Glycine + Tetrahydrofolate + NAD+ <=> 5,10-Methylenetetrahydrofolate + Ammonia + CO2 + NADH + H+ (R01221, EC 1.4.1.27). Catalysed by glycine cleavage system P protein (glycine dehydrogenase): gcvP (EYD13_07180); dihydrolipoyl dehydrogenase: pdhD1 (EYD13_05730), lpdC (EYD13_06045), pdhD2 (EYD13_11790); glycine cleavage system T protein (aminomethyltransferase): gcvT1 (EYD13_07185); glycine cleavage system H protein: gcvH1 (EYD13_07190), gcvH2 (EYD13_12590).
- Glyoxylate => 2-Hydroxy-3-oxopropanoate. 2 Glyoxylate <=> 2-Hydroxy-3-oxopropanoate + CO2 (R00013, EC 4.1.1.47). Catalysed by tartronate-semialdehyde synthase: gcl (EYD13_11295).
- Formate <=> CO2. Formate + NAD+ <=> H+ + CO2 + NADH (R00519, EC 1.17.1.9). Catalysed by formate dehydrogenase major subunit: fdhA1 (EYD13_09620), fdnG (EYD13_09625); formate dehydrogenase iron-sulfur subunit: fdnH (EYD13_09630).
- 2-Oxoglutarate + Glyoxylate => 2-Hydroxy-3-oxoadipate. 2-Hydroxy-3-oxoadipate + CO2 <=> 2-Oxoglutarate + Glyoxylate (R00474, EC 2.2.1.5). Catalysed by multifunctional 2-oxoglutarate metabolism enzyme: kgd (EYD13_16965).
- Glycolate => Glyoxylate. Glycolate + Acceptor <=> Glyoxylate + Reduced acceptor (R00476, EC 1.1.99.14). Catalysed by glycolate dehydrogenase FAD-linked subunit: EYD13_01315, EYD13_16785, EYD13_21295; glycolate dehydrogenase FAD-binding subunit: EYD13_01310; glycolate dehydrogenase iron-sulfur subunit: lutA1.
- Glycolate <=> Glyoxylate. Glycolate + NAD+ <=> Glyoxylate + NADH + H+ (R00717, EC 1.1.1.26). Catalysed by glyoxylate reductase: EYD13_07065.
- L-Glutamate => L-Glutamine. ATP + L-Glutamate + Ammonia <=> ADP + Orthophosphate + L-Glutamine (R00253, EC 6.3.1.2). Catalysed by glutamine synthetase: glnA1 (EYD13_04070), glnA2 (EYD13_04115).
- Hydroxypyruvate <=> 2-Hydroxy-3-oxopropanoate (R01394, EC 5.3.1.22). Catalysed by hydroxypyruvate isomerase: hyi (EYD13_11305).
- D-Glycerate <=> 2-Hydroxy-3-oxopropanoate. D-Glycerate + NAD+ <=> 2-Hydroxy-3-oxopropanoate + NADH + H+ (R01745, EC 1.1.1.60). Catalysed by 2-hydroxy-3-oxopropionate reductase: glxR (EYD13_11300).
- D-Glycerate <=> 2-Hydroxy-3-oxopropanoate. D-Glycerate + NADP+ <=> 2-Hydroxy-3-oxopropanoate + NADPH + H+ (R01747, EC 1.1.1.60). Catalysed by 2-hydroxy-3-oxopropionate reductase: glxR.
- D-Glycerate => 2-Phospho-D-glycerate. D-Glycerate + ATP <=> 2-Phospho-D-glycerate + ADP (R08572, EC 2.7.1.165). Catalysed by glycerate 2-kinase: garK1 (EYD13_07060), garK2 (EYD13_11290).
- Acetate => Acetyl-CoA. ATP + Acetate + CoA <=> AMP + Diphosphate + Acetyl-CoA (R00235, EC 6.2.1.1). Catalysed by acetyl-CoA synthetase: acsA2 (EYD13_07860), acsA3 (EYD13_12605), acsA4 (EYD13_19960).
- 4-Hydroxy-2-oxoglutarate <=> Pyruvate + Glyoxylate (R00470, EC 4.1.3.42). Catalysed by 2-dehydro-3-deoxyphosphogluconate aldolase / (4S)-4-hydroxy-2-oxoglutarate aldolase: eda (EYD13_15215).
- N-Formylderivatives => Formate. Formamide + H2O <=> Formate + Ammonia (R00524, EC 3.5.1.49). Catalysed by formamidase: amdA (EYD13_10715).
- N-Formylderivatives => Formate. 10-Formyltetrahydrofolate + H2O <=> Formate + Tetrahydrofolate (R00944, EC 3.5.1.10). Catalysed by formyltetrahydrofolate deformylase: purU (EYD13_01495).
- meso-Tartaric acid <=> 2-Hydroxy-3-oxosuccinate. meso-Tartaric acid + NAD+ <=> 2-Hydroxy-3-oxosuccinate + NADH + H+ (R02545, EC 1.1.1.93). Catalysed by tartrate dehydrogenase/decarboxylase / D-malate dehydrogenase: dmlA (EYD13_16760).
- (R,R)-Tartaric acid <=> 2-Hydroxy-3-oxosuccinate. (R,R)-Tartaric acid + NAD+ <=> 2-Hydroxy-3-oxosuccinate + NADH + H+ (R06180, EC 1.1.1.93). Catalysed by tartrate dehydrogenase/decarboxylase / D-malate dehydrogenase: dmlA.

Compounds on the reference map, across all species
Oxygen; CO2; Ammonia; Pyruvate; Acetyl-CoA; L-Glutamate; 2-Oxoglutarate; Hydrogen peroxide; Acetate; Oxaloacetate; Glycine; Succinate; Glyoxylate; Formate; L-Glutamine; L-Serine; Succinyl-CoA; Propanoyl-CoA; Glycerone phosphate; Butanoyl-CoA; (S)-Malate; Citrate; Glycolate; Hydroxypyruvate; 3-Phospho-D-glycerate; Oxalate; D-Glycerate; Glycolaldehyde; Isocitrate; Oxalyl-CoA; Acetoacetyl-CoA; cis-Aconitate; meso-Tartaric acid; 2-Phospho-D-glycerate; (S)-Methylmalonyl-CoA; Formyl-CoA; Crotonoyl-CoA; Pentanoyl-CoA; (R,R)-Tartaric acid; Dihydroxyfumarate; 2-Phosphoglycolate; 4-Hydroxy-2-oxoglutarate; 2-Hydroxy-3-oxopropanoate; D-Ribulose 1,5-bisphosphate; (R)-Methylmalonyl-CoA; Ethylene glycol; Mesaconate; 3-Ethylmalate; 3-Oxalomalate; 3-Propylmalate; Formyl phosphate; 2-Hydroxy-3-oxoadipate; 2-Hydroxy-3-oxosuccinate; trans-2,3-Epoxysuccinate; (R)-3-Hydroxybutanoyl-CoA; L-threo-3-Methylaspartate; L-Malyl-CoA; L-erythro-3-Methylmalyl-CoA; 2-Methylfumaryl-CoA; N-Formylderivatives; (2S)-Ethylmalonyl-CoA; (2S)-Methylsuccinyl-CoA; (2R)-Ethylmalonyl-CoA; D-Ribulose 1-phosphate

Modules complete in this genome
- Glyoxylate cycle (M00012)
- Propanoyl-CoA metabolism, propanoyl-CoA => succinyl-CoA (M00741)
- Glycine cleavage system (M00621)

Related pathways
- Glycolysis / Gluconeogenesis; Citrate cycle (TCA cycle); Pentose phosphate pathway; Ascorbate and aldarate metabolism; Fatty acid degradation; Purine metabolism; Alanine, aspartate and glutamate metabolism; Glycine, serine and threonine metabolism; Pyruvate metabolism; Carbon fixation by Calvin cycle; Vitamin B6 metabolism; Nitrogen metabolism
